Organism: Thermosinus thermophiluss DSM 23256. Proteins placed by automatic annotation (unreviewed entries).

Sub-pathway: L-leucine from 3-methyl-2-oxobutanoate
Step 1 of 4: 2-isopropylmalate synthase (EC 2.3.3.13). Genes: leuA (SAMN05660235_02598, A0A1G7NJG7)
  3-methyl-2-oxobutanoate + acetyl-CoA + H2O = (2S)-2-isopropylmalate + CoA + H(+) [RHEA:21524]
Step 2 of 4: 3-isopropylmalate dehydratase (EC 4.2.1.33). Genes: leuD (SAMN05660235_00059, A0A1G7HHA7), leuC (SAMN05660235_00060, A0A1G7HHX1), leuC (SAMN05660235_00071, A0A1G7HI06), leuD (SAMN05660235_00070, A0A1G7HIA5), leuD (SAMN05660235_02467, A0A1G7N8N1), leuC (SAMN05660235_02466, A0A1G7NAS2), leuC (SAMN05660235_02597, A0A1G7NLC0), leuD (SAMN05660235_02596, A0A1G7NLC4)
  (2R,3S)-3-isopropylmalate = (2S)-2-isopropylmalate [RHEA:32287]
Step 3 of 4: 3-isopropylmalate dehydrogenase (EC 1.1.1.85). Genes: leuB (SAMN05660235_02595, A0A1G7NIU6)
  (2R,3S)-3-isopropylmalate + NAD(+) = 4-methyl-2-oxopentanoate + CO2 + NADH [RHEA:32271]
Step 4 of 4: branched-chain-amino-acid transaminase (EC 2.6.1.42). Genes: SAMN05660235_01855 (A0A1G7LPX1)
  L-leucine + 2-oxoglutarate = 4-methyl-2-oxopentanoate + L-glutamate [RHEA:18321]
  L-valine + 2-oxoglutarate = 3-methyl-2-oxobutanoate + L-glutamate [RHEA:24813]
  L-isoleucine + 2-oxoglutarate = (S)-3-methyl-2-oxopentanoate + L-glutamate [RHEA:24801]

Pathway: L-leucine biosynthesis (amino-acid biosynthesis) in Thermosinus thermophiluss DSM 23256.
